Pathway: Bacterial chemotaxis - Simplicispira suum
KEGG pathway simp02030
Organism: Simplicispira suum (Prokaryotes > Bacteria > Betaproteobacteria > Simplicispira)
Derived from the reference map by orthology, which does not show that the pathway is active here.
Class: Cellular Processes > Cell motility

Chemotaxis is the process by which cells sense chemical gradients in their environment and then move towards more favorable conditions. In chemotaxis, events at the receptors control autophosphorylation of the CheA histidine kinase, and the phosphohistidine is the substrate for the response regulator CheY, which catalyzes the transfer of the phosphoryl group to a conserved aspartate. The resulting CheY-P can interact with the switch mechanism in the motor. This interaction causes a change in behavior, such as in direction or speed of rotation of flagella.

## Interactions and regulation (reference wiring, genes placed by orthology)
* C6571_10205 [cheA] activates C6571_10075 [cheY]/C6571_10200 [cheY], C6571_05480 [cheB]/C6571_10225 [cheB] and C6571_12705 [cheV] by phosphorylation.
* C6571_05480 [cheB]/C6571_10225 [cheB] activates and inhibits C6571_00270 [mcp] group (C6571_00270 [mcp], C6571_02235 [mcp], C6571_04495 [mcp], C6571_05590 [mcp], C6571_06180 [mcp], C6571_06720 [mcp], C6571_07310 [mcp], C6571_09435 [mcp], C6571_13710 [mcp], C6571_16150 [mcp], C6571_19305 [mcp]) and C6571_11610 [aer] by demethylation.
* C6571_11610 [aer] activates the complex of C6571_10210 [cheW] + C6571_10205 [cheA].
* C6571_00270 [mcp] group activates the complex of C6571_10210 [cheW] + C6571_10205 [cheA].
* C6571_10075 [cheY]/C6571_10200 [cheY] acts indirectly on the complex of C6571_10160 [fliN] + fliM + fliG.
* The complex of C6571_10160 [fliN] + fliM + fliG acts indirectly on the complex of motA + C6571_10080 [motB].
* C6571_10220 [cheD] activates C6571_00270 [mcp] group and C6571_11610 [aer].
* C6571_10215 [cheR] activates and inhibits C6571_00270 [mcp] group and C6571_11610 [aer] by methylation.
* C6571_10070 [cheZ] inhibits C6571_10075 [cheY]/C6571_10200 [cheY] by dephosphorylation.
* C6571_10160 [fliN] inhibits C6571_10075 [cheY]/C6571_10200 [cheY] by dephosphorylation.
* Dipeptide activates C6571_08900 [dppA].

## Genes
* C6571_00270: hypothetical protein [K03406]
* C6571_02235: methyl-accepting chemotaxis protein [K03406]
* C6571_04495: chemotaxis protein [K03406]
* C6571_05590: methyl-accepting chemotaxis protein [K03406]
* C6571_06180: methyl-accepting chemotaxis protein [K03406]
* C6571_06720: methyl-accepting chemotaxis protein [K03406]
* C6571_07310: methyl-accepting chemotaxis protein [K03406]
* C6571_09435: methyl-accepting chemotaxis protein [K03406]
* C6571_13710: methyl-accepting chemotaxis protein [K03406]
* C6571_16150: chemotaxis protein [K03406]
* C6571_19305: hypothetical protein [K03406]
* C6571_11610: chemotaxis protein [K03776]
* C6571_08900: ABC transporter substrate-binding protein [K12368]
* C6571_10205: chemotaxis protein CheA [K03407; EC 2.7.13.3]
* C6571_10210: chemotaxis protein CheW [K03408]
* C6571_10075: chemotaxis protein CheY [K03413]
* C6571_10200: response regulator [K03413]
* C6571_10070: chemotaxis protein CheZ [K03414]
* C6571_05480: chemotaxis protein CheB [K03412; EC 3.1.1.61, 3.5.1.44]
* C6571_10225: chemotaxis response regulator protein-glutamate methylesterase [K03412; EC 3.1.1.61, 3.5.1.44]
* C6571_12705: chemotaxis protein CheV [K03415]
* C6571_10220: chemoreceptor glutamine deamidase CheD [K03411; EC 3.5.1.44]
* C6571_10215: chemotaxis protein CheR [K00575; EC 2.1.1.80]
* fliG (C6571_10125): flagellar motor switch protein FliG [K02410]
* fliM (C6571_10155): flagellar motor switch protein FliM [K02416]
* C6571_10160: flagellar motor switch protein FliN [K02417]
* motA (C6571_10085): flagellar motor stator protein MotA [K02556]
* C6571_10080: motility protein MotB [K02557]
